Pyridoxal 5'-phosphate salvage in Aspergillus fijiensis CBS 313.89

Class: Cofactor metabolism. Proteins placed by automatic annotation (unreviewed entries).

Other members. Genes: BO72DRAFT_460216 (A0A8G1VWQ4)
